Pathway: FoxO signaling pathway - Larimichthys crocea (large yellow croaker)
KEGG pathway lco04068
Organism: Larimichthys crocea (large yellow croaker) (Eukaryotes > Animals > Fishes > other Teleostei)
Derived from the reference map by orthology, which does not show that the pathway is active here.
Class: Environmental Information Processing > Signal transduction

The forkhead box O (FOXO) family of transcription factors regulates the expression of genes in cellular physiological events including apoptosis, cell-cycle control, glucose metabolism, oxidative stress resistance, and longevity. A central regulatory mechanism of FOXO proteins is phosphorylation by the serine-threonine kinase Akt/protein kinase B (Akt/PKB), downstream of phosphatidylinositol 3-kinase (PI3K), in response to insulin or several growth factors. Phosphorylation at three conserved residues results in the export of FOXO proteins from the nucleus to the cytoplasm, thereby decreasing expression of FOXO target genes. In contrast, the stress-activated c-Jun N-terminal kinase (JNK) and the energy sensing AMP-activated protein kinase (AMPK), upon oxidative and nutrient stress stimuli phosphorylate and activate FoxOs. Aside from PKB, JNK and AMPK, FOXOs are regulated by multiple players through several post-translational modifications, including phosphorylation, but also acetylation, methylation and ubiquitylation.

Interactions and regulation (reference wiring, genes placed by orthology)
  tgfb1a group (tgfb1a, tgfb5, tgfb2, tgfb3, 104922426 [TGFB3]) activates tgfbr1b/tgfbr2b/104923102 [TGFBR2].
  tgfbr1b/tgfbr2b/104923102 [TGFBR2] activates smad3b/104927744 [SMAD3].
  ADP activates stk11.
  stk11 activates prkaa2/prkaa1/prkab1b and foxo1a group (foxo1a, foxo3b, foxo4, 104937129 [FOXO1], 104919592 [FOXO6]) by phosphorylation.
  prkaa2/prkaa1/prkab1b activates foxo1a group by phosphorylation.
  AMP activates stk11.
  mapk9 group (mapk9, mapk8a, mapk10, mapk8b) activates foxo1a group by phosphorylation.
  104938909 [STK4] activates foxo1a group by phosphorylation.
  nlk1/nlk2 inhibits foxo1a group by phosphorylation.
  igf1/igf3 activates igf1rb/igf1ra.
  igf1rb/igf1ra activates irs2b/si:ch73-335l21.1.
  irs2b/si:ch73-335l21.1 activates pik3cb group (pik3cb, pik3cd, pik3r2, pik3r1, pik3r3b, 104921281 [PIK3CA_B_D], 104933269 [PIK3CA_B_D], zgc:158659, 104928409 [PIK3R1_2_3], 104935068 [PIK3R1_2_3], 104935222 [PIK3R1_2_3]).
  pik3cb group activates Phosphatidylinositol-3,4,5-trisphosphate.
  Phosphatidylinositol-3,4,5-trisphosphate activates pdpk1b.
  pdpk1b activates ikbkb/104928982 [IKBKA]/104930409 [IKBKA], akt3b group (akt3b, akt1, akt3a, akt2, 104935530 [AKT]) and sgk2b group (sgk2b, sgk1, sgk2a, sgk3, si:ch211-195b13.1) by phosphorylation.
  sgk2b group inhibits foxo1a group by phosphorylation.
  akt3b group activates ikbkb/104928982 [IKBKA]/104930409 [IKBKA] by phosphorylation.
  akt3b group inhibits foxo1a group by phosphorylation.
  ikbkb/104928982 [IKBKA]/104930409 [IKBKA] inhibits foxo1a group by phosphorylation.
  ikbkb/104928982 [IKBKA]/104930409 [IKBKA] inhibits ptenb/104929647 [PTEN].
  ptenb/104929647 [PTEN] inhibits Phosphatidylinositol-3,4,5-trisphosphate by dephosphorylation.
  insb/ins/104931882 [INS] activates insrb/insra.
  insrb/insra activates irs2b/si:ch73-335l21.1.
  setd7 inhibits foxo1a group by methylation.
  L-Glutamate activates grm1b/grm1a.
  grm1b/grm1a binds homer2 group (homer2, homer1b, homer3b, homer1, 109138747 [HOMER]) and agap2/109142568 [AGAP2].
  homer2 group indirectly activates pik3cb group.
  agap2/109142568 [AGAP2] indirectly activates pik3cb group.
  il10 indirectly activates stat3.
  stat3 activates foxo1a group.
  csnk1e/104932708 [CSNK1E] activates foxo1a group by phosphorylation.
  mapk13 group (mapk13, mapk12a, mapk12b, mapk11, mapk14a, mapk14b, zgc:171775) activates foxo1a group by phosphorylation.
  cdk2 inhibits foxo1a group by phosphorylation.
  prmt1 activates foxo1a group by methylation.
  usp7 inhibits foxo1a group.
  foxo1a group induces expression of ccnb1 group (ccnb1, ccnp, ccnb3, 104935752 [CCNB2], 104935762 [CCNB2]), ccnd1 group (ccnd1, ccnd2a, ccndx, 104939589 [CCND1], 104926717 [CCND2]), cdkn2, cdkn2d, cdkn1bb/104933552 [CDKN1B], rbl2, plk1 group (plk1, plk2b, plk3, plk4), gadd45aa group (gadd45aa, gadd45ga, gadd45ab, gadd45b, 104933774 [GADD45]), cd40lg/faslg, bcl2l11, tnfsf10/104920041 [TNFSF10], bcl6aa/bcl6ab, bnip4/zgc:73226, atg12, gabarapa group (gabarapa, gabarapl2, zgc:92606, 104937788 [GABARAP]), cat, sod2, atm, pck2/pck1, g6pc3 group (g6pc3, g6pc1a.1, g6pc1a.2, 104927191 [G6PC]), il7r, s1pr1/s1pr4, rag1/rag2 and fbxo25/fbxo32.
  egf activates egfra/104937534 [EGFR].
  egfra/104937534 [EGFR] activates grb2b.
  grb2b activates sos1/sos2.
  sos1/sos2 activates hras/kras/zgc:55558.
  hras/kras/zgc:55558 activates braf/raf1a/araf.
  braf/raf1a/araf activates map2k1/map2k2a/map2k2b by phosphorylation.
  map2k1/map2k2a/map2k2b activates mapk3/mapk1 by phosphorylation.
  mapk3/mapk1 inhibits foxo1a group by phosphorylation.

Genes
  pik3cb (104919391): phosphatidylinositol 4,5-bisphosphate 3-kinase catalytic subunit beta isoform [K00922; EC 2.7.1.153]
  104921281: phosphatidylinositol 4,5-bisphosphate 3-kinase catalytic subunit alpha isoform [K00922; EC 2.7.1.153]
  pik3cd (104927097): phosphatidylinositol 4,5-bisphosphate 3-kinase catalytic subunit delta isoform isoform X1 [K00922; EC 2.7.1.153]
  104933269: phosphatidylinositol 4,5-bisphosphate 3-kinase catalytic subunit alpha isoform [K00922; EC 2.7.1.153]
  zgc:158659 (104934900): phosphatidylinositol 4,5-bisphosphate 3-kinase catalytic subunit alpha isoform [K00922; EC 2.7.1.153]
  104927191: glucose-6-phosphatase-like [K01084; EC 3.1.3.9]
  g6pc3 (104933954): glucose-6-phosphatase 3 [K01084; EC 3.1.3.9]
  g6pc1a.1 (104939243): glucose-6-phosphatase [K01084; EC 3.1.3.9]
  g6pc1a.2 (104939244): glucose-6-phosphatase [K01084; EC 3.1.3.9]
  104929647: phosphatidylinositol 3,4,5-trisphosphate 3-phosphatase and dual-specificity protein phosphatase PTEN isoform X1 [K01110; EC 3.1.3.16, 3.1.3.48, 3.1.3.67]
  ptenb (104936542): phosphatidylinositol 3,4,5-trisphosphate 3-phosphatase and dual-specificity protein phosphatase PTEN [K01110; EC 3.1.3.16, 3.1.3.48, 3.1.3.67]
  pck2 (104927516): phosphoenolpyruvate carboxykinase [GTP], mitochondrial [K01596; EC 4.1.1.32]
  pck1 (104933695): phosphoenolpyruvate carboxykinase, cytosolic [GTP] [K01596; EC 4.1.1.32]
  cdk2 (104931999): cyclin-dependent kinase 2 [K02206; EC 2.7.11.22]
  pik3r2 (104921004): phosphatidylinositol 3-kinase regulatory subunit gamma isoform X1 [K02649]
  104928409: phosphatidylinositol 3-kinase regulatory subunit gamma isoform X1 [K02649]
  pik3r1 (104930938): phosphatidylinositol 3-kinase regulatory subunit alpha isoform X2 [K02649]
  pik3r3b (104934458): phosphatidylinositol 3-kinase regulatory subunit gamma isoform X3 [K02649]
  104935068: phosphatidylinositol 3-kinase regulatory subunit gamma [K02649]
  104935222: phosphatidylinositol 3-kinase regulatory subunit alpha isoform X1 [K02649]
  hras (104920460): GTPase HRas [K02833]
  sos1 (104935443): son of sevenless homolog 1 [K03099]
  sos2 (104935981): son of sevenless homolog 2 [K03099]
  cat (104922375): catalase [K03781; EC 1.11.1.6]
  skp2 (104938172): S-phase kinase-associated protein 2 isoform X2 [K03875]
  s1pr1 (104939430): sphingosine 1-phosphate receptor 1 [K04288]
  s1pr4 (104918075): sphingosine 1-phosphate receptor 4 [K04293]
  egf (104917921): pro-epidermal growth factor [K04357]
  egfra (104917709): epidermal growth factor receptor [K04361; EC 2.7.10.1]
  104937534: melanoma receptor tyrosine-protein kinase [K04361; EC 2.7.10.1]
  grb2b (104929435): growth factor receptor-bound protein 2 isoform X1 [K04364]
  braf (104938610): serine/threonine-protein kinase B-raf isoform X2 [K04365; EC 2.7.11.1]
  raf1a (104940217): RAF proto-oncogene serine/threonine-protein kinase isoform X1 [K04366; EC 2.7.11.1]
  map2k1 (104922316): dual specificity mitogen-activated protein kinase kinase 1 [K04368; EC 2.7.12.2]
  map2k2a (104920827): dual specificity mitogen-activated protein kinase kinase 2 [K04369; EC 2.7.12.2]
  map2k2b (104929670): dual specificity mitogen-activated protein kinase kinase 2-like isoform X1 [K04369; EC 2.7.12.2]
  mapk3 (104929510): mitogen-activated protein kinase 1 [K04371; EC 2.7.11.24]
  mapk1 (104932685): mitogen-activated protein kinase 1 [K04371; EC 2.7.11.24]
  tgfbr2b (104922506): TGF-beta receptor type-2 [K04388; EC 2.7.11.30]
  104923102: TGF-beta receptor type-2 [K04388; EC 2.7.11.30]
  cd40lg (104917990): tumor necrosis factor ligand superfamily member 6 isoform X1 [K04389]
  faslg (104926008): tumor necrosis factor ligand superfamily member 6 isoform X1 [K04389]
  gadd45aa (104920946): growth arrest and DNA damage-inducible protein GADD45 alpha isoform X1 [K04402]
  gadd45ga (104921084): growth arrest and DNA damage-inducible protein GADD45 gamma [K04402]
  gadd45ab (104921738): growth arrest and DNA damage-inducible protein GADD45 alpha [K04402]
  104933774: growth arrest and DNA damage-inducible protein GADD45 beta [K04402]
  gadd45b (104939023): growth arrest and DNA damage-inducible protein GADD45 beta [K04402]
  104938909: serine/threonine kinase 4 [K04411]
  mapk9 (104922720): mitogen-activated protein kinase 9 [K04440; EC 2.7.11.24]
  mapk8a (104924269): mitogen-activated protein kinase 8 isoform X4 [K04440; EC 2.7.11.24]
  mapk10 (104926477): mitogen-activated protein kinase 10 isoform X1 [K04440; EC 2.7.11.24]
  mapk8b (104928586): mitogen-activated protein kinase 8 isoform X1 [K04440; EC 2.7.11.24]
  mapk13 (104919509): mitogen-activated protein kinase 13 [K04441; EC 2.7.11.24]
  mapk12a (104923726): mitogen-activated protein kinase 12 [K04441; EC 2.7.11.24]
  mapk12b (104924523): mitogen-activated protein kinase 12 isoform X1 [K04441; EC 2.7.11.24]
  mapk11 (104924524): mitogen-activated protein kinase 11 [K04441; EC 2.7.11.24]
  zgc:171775 (104925765): mitogen-activated protein kinase 14A [K04441; EC 2.7.11.24]
  mapk14a (104926599): mitogen-activated protein kinase 14A-like isoform X1 [K04441; EC 2.7.11.24]
  mapk14b (104939458): mitogen-activated protein kinase 14A isoform X1 [K04441; EC 2.7.11.24]
  akt3b (104918516): RAC-gamma serine/threonine-protein kinase [K04456; EC 2.7.11.1]
  akt1 (104924791): RAC-alpha serine/threonine-protein kinase [K04456; EC 2.7.11.1]
  akt3a (104931217): RAC-gamma serine/threonine-protein kinase isoform X1 [K04456; EC 2.7.11.1]
  104935530: RAC-beta serine/threonine-protein kinase [K04456; EC 2.7.11.1]
  akt2 (104940519): RAC-beta serine/threonine-protein kinase [K04456; EC 2.7.11.1]
  104928982: inhibitor of nuclear factor kappa-B kinase subunit alpha isoform X1 [K04467; EC 2.7.11.10]
  104930409: inhibitor of nuclear factor kappa-B kinase subunit alpha isoform X1 [K04467; EC 2.7.11.10]
  nlk1 (104935892): serine/threonine-protein kinase NLK2 [K04468; EC 2.7.11.24]
  nlk2 (104938270): serine/threonine-protein kinase NLK [K04468; EC 2.7.11.24]
  ep300a (104918882): histone acetyltransferase p300 isoform X3 [K04498; EC 2.3.1.48]
  crebbpa (104925373): CREB-binding protein isoform X4 [K04498; EC 2.3.1.48]
  crebbpb (104925726): CREB-binding protein isoform X1 [K04498; EC 2.3.1.48]
  ep300b (104932063): histone acetyltransferase p300 isoform X5 [K04498; EC 2.3.1.48]
  ccnd1 (104937240): G1/S-specific cyclin-D1 [K04503]
  104939589: G1/S-specific cyclin-D1 [K04503]
  insb (104923900): insulin isoform X1 [K04526]
  104931882: insulin isoform X1 [K04526]
  ins (109142434): insulin [K04526]
  insrb (104920253): insulin receptor [K04527; EC 2.7.10.1]
  insra (104926189): insulin receptor isoform X1 [K04527; EC 2.7.10.1]
  sod2 (104922545): superoxide dismutase [Mn], mitochondrial [K04564; EC 1.15.1.1]
  grm1b (104929400): metabotropic glutamate receptor 1 isoform X3 [K04603]
  grm1a (104934310): metabotropic glutamate receptor 1 isoform X1 [K04603]
  tgfbr1b (104931778): TGF-beta receptor type-1 [K04674; EC 2.7.11.30]
  cdkn2 (104926969): cyclin-dependent kinase inhibitor 2B [K04685]
  stat3 (104925957): signal transducer and activator of transcription 3 isoform X1 [K04692]
  104920041: tumor necrosis factor ligand superfamily member 10 [K04721]
  tnfsf10 (104939189): tumor necrosis factor ligand superfamily member 10 [K04721]
  atm (104921142): serine-protein kinase ATM [K04728; EC 2.7.11.1]
  il7r (104936386): interleukin-7 receptor subunit alpha [K05072]
  igf1rb (104920736): insulin-like growth factor 1 receptor [K05087; EC 2.7.10.1]
  igf1ra (104921706): LOW QUALITY PROTEIN: insulin-like growth factor 1 receptor [K05087; EC 2.7.10.1]
  il10 (104925242): interleukin-10 [K05443]
  igf1 (104926290): insulin-like growth factor I precursor [K05459]
  igf3 (104935275): insulin-like growth factor I [K05459]
  ccnb1 (104922889): G2/mitotic-specific cyclin-B1 [K05868]
  pdpk1b (104923215): 3-phosphoinositide-dependent protein kinase 1 isoform X2 [K06276; EC 2.7.11.1]
  cdkn2d (104926661): cyclin-dependent kinase inhibitor 2D [K06623]
  cdkn1bb (104921009): cyclin-dependent kinase inhibitor 1B [K06624]
  104933552: cyclin-dependent kinase inhibitor 1B [K06624]
  plk1 (104921165): serine/threonine-protein kinase PLK1 [K06631; EC 2.7.11.21]
  mdm2 (104927096): E3 ubiquitin-protein ligase Mdm2 [K06643; EC 2.3.2.27]
  irs2b (104928452): insulin receptor substrate 2 [K07187]
  slc2a4 (104923961): MFS transporter, SP family, solute carrier family 2 (facilitated glucose transporter), member 4 [K07191]
  prkaa2 (104919125): 5'-AMP-activated protein kinase catalytic subunit alpha-2 isoform X1 [K07198; EC 2.7.11.31]
  prkaa1 (104924922): 5'-AMP-activated protein kinase catalytic subunit alpha-1 [K07198; EC 2.7.11.31]
  prkab1b (104937959): 5'-AMP-activated protein kinase subunit beta-1 [K07199]
  foxo1a (104925216): forkhead box protein O1-A isoform X1 [K07201]
  104937129: forkhead box protein O1-A [K07201]
  ikbkb (104921662): inhibitor of nuclear factor kappa-B kinase subunit beta [K07209; EC 2.7.11.10]
  stk11 (104929660): serine/threonine-protein kinase STK11 [K07298; EC 2.7.11.1]
  kras (104924376): GTPase KRas isoform X1 [K07827]
  zgc:55558 (104930345): GTPase HRas [K07827]
  atg12 (104929801): ubiquitin-like protein ATG12 [K08336]
  gabarapa (104923964): gamma-aminobutyric acid receptor-associated protein [K08341]
  zgc:92606 (104929025): gamma-aminobutyric acid receptor-associated protein-like 1 [K08341]
  gabarapl2 (104933813): gamma-aminobutyric acid receptor-associated protein-like 2 [K08341]
  104937788: gamma-aminobutyric acid receptor-associated protein-like 2 [K08341]
  araf (104930864): serine/threonine-protein kinase A-Raf [K08845; EC 2.7.11.1]
  plk2b (104922952): serine/threonine-protein kinase PLK2 [K08861; EC 2.7.11.21]
  plk3 (104936706): serine/threonine-protein kinase PLK3 [K08862; EC 2.7.11.21]
  plk4 (109142667): serine/threonine-protein kinase PLK4 isoform X1 [K08863; EC 2.7.11.21]
  csnk1e (104918897): casein kinase I-like [K08960; EC 2.7.11.1]
  104932708: casein kinase I [K08960; EC 2.7.11.1]
  foxg1c (104921145): forkhead box protein G1 [K09385]
  foxo3b (104922549): forkhead box protein O3 [K09408]
  ccnd2a (104922121): G1/S-specific cyclin-D2-like [K10151]
  104926717: G1/S-specific cyclin-D2 [K10151]
  ccndx (104939073): G1/S-specific cyclin-D2 [K10151]
  fbxo25 (104921994): F-box protein 25/32 [K10305]
  fbxo32 (104926215): F-box protein 25/32 [K10305]
  rag1 (104925262): V(D)J recombination-activating protein 1 [K10628; EC 2.3.2.27]
  rag2 (104925261): recombination-activating protein 2 [K10988]
  sirt1 (104921892): NAD-dependent protein deacetylase sirtuin-1 [K11411; EC 2.3.1.286]
  setd7 (104921509): histone-lysine N-methyltransferase SETD7 isoform X2 [K11431; EC 2.1.1.364]
  prmt1 (104937941): protein arginine N-methyltransferase 1 isoform X1 [K11434; EC 2.1.1.319]
  usp7 (104917634): ubiquitin carboxyl-terminal hydrolase 7 isoform X1 [K11838; EC 3.4.19.12]
  foxo4 (104925561): forkhead box protein O4 [K12358]
  sgk2b (104923042): serine/threonine-protein kinase Sgk1 isoform X1 [K13302; EC 2.7.11.1]
  sgk1 (104925665): serine/threonine-protein kinase Sgk1 isoform X2 [K13302; EC 2.7.11.1]
  si:ch211-195b13.1 (104937362): serine/threonine-protein kinase Sgk1 isoform X1 [K13302; EC 2.7.11.1]
  sgk2a (104936179): serine/threonine-protein kinase Sgk1-A isoform X3 [K13303; EC 2.7.11.1]
  sgk3 (104921584): serine/threonine-protein kinase Sgk3 [K13304; EC 2.7.11.1]
  tgfb1a (109141681): transforming growth factor beta-1 proprotein [K13375]
  tgfb5 (104925539): transforming growth factor beta-2 proprotein [K13376]
  tgfb2 (104936633): transforming growth factor beta-2 proprotein [K13376]
  tgfb3 (104921351): transforming growth factor beta-3 proprotein [K13377]
  104922426: transforming growth factor beta-3 [K13377]
  homer2 (104919774): homer [K15010]
  homer1b (104921206): homer [K15010]
  homer3b (104935853): homer [K15010]
  homer1 (104936290): homer [K15010]
  109138747: homer [K15010]
  zgc:73226 (104922465): BCL2/adenovirus E1B 19 kDa protein-interacting protein 3 [K15464]
  bnip4 (109137336): BCL2/adenovirus E1B 19 kDa protein-interacting protein 3 isoform X1 [K15464]
  bcl6aa (104925826): B-cell lymphoma 6 protein [K15618]
  bcl6ab (109138540): B-cell lymphoma 6 protein [K15618]
  si:ch73-335l21.1 (104923989): insulin receptor substrate 1-B [K16172]
  rbl2 (104938961): retinoblastoma-like protein 2 [K16332]
  bcl2l11 (104925571): Bcl-2-like protein 11 [K16341]
  104919592: forkhead box protein O6 [K17847]
  agap2 (104928349): arf-GAP with GTPase, ANK repeat and PH domain-containing protein 2 isoform X4 [K17848]
  109142568: arf-GAP with GTPase, ANK repeat and PH domain-containing protein 1 [K17848]
  104935752: G2/mitotic-specific cyclin-B2-like isoform X1 [K21770]
  104935762: G2/mitotic-specific cyclin-B2 isoform X1 [K21770]
  ccnp (104940520): cyclin N-terminal domain-containing protein 2 isoform X1 [K21770]
  ccnb3 (109140054): G2/mitotic-specific cyclin-B3 isoform X2 [K21771]
  smad3b (104922325): mothers against decapentaplegic homolog 3 [K23605]
  104927744: mothers against decapentaplegic homolog 3 [K23605]
